# DNA replication - Staphylococcus saccharolyticus
KEGG pathway ssac03030
Organism: Staphylococcus saccharolyticus (Prokaryotes > Bacteria > Bacilli > Staphylococcus)
Genes are placed on KEGG's reference pathway by orthology. The organism may not use every step.
Class: Genetic Information Processing > Replication and repair

A complex network of interacting proteins and enzymes is required for DNA replication. Generally, DNA replication follows a multistep enzymatic pathway. At the DNA replication fork, a DNA helicase (DnaB or MCM complex) precedes the DNA synthetic machinery and unwinds the duplex parental DNA in cooperation with the SSB or RPA. On the leading strand, replication occurs continuously in a 5 to 3 direction, whereas on the lagging strand, DNA replication occurs discontinuously by synthesis and joining of short Okazaki fragments. In prokaryotes, the leading strand replication apparatus consists of a DNA polymerase (pol III core), a sliding clamp (beta), and a clamp loader (gamma delta complex). The DNA primase (DnaG) is needed to form RNA primers. Normally, during replication of the lagging-strand DNA template, an RNA primer is removed either by an RNase H or by the 5 to 3 exonuclease activity of DNA pol I, and the DNA ligase joins the Okazaki fragments. In eukaryotes, three DNA polymerases (alpha, delta, and epsilon) have been identified. DNA primase forms a permanent complex with DNA polymerase alpha. PCNA and RFC function as a clamp and a clamp loader. FEN 1 and RNase H1 remove the RNA from the Okazaki fragments and DNA ligase I joins the DNA.

Genes:
  I6I31_11445: 3'-5' exonuclease [K02342; EC 2.7.7.7]
  I6I31_10485: DNA polymerase III subunit alpha [K02337; EC 2.7.7.7]
  I6I31_08430: PolC-type DNA polymerase III [K03763; EC 2.7.7.7]
  dnaX (I6I31_05050): DNA polymerase III subunit gamma/tau [K02343; EC 2.7.7.7]
  I6I31_05100: DNA polymerase III subunit delta' [K02341; EC 2.7.7.7]
  holA (I6I31_09995): DNA polymerase III subunit delta [K02340; EC 2.7.7.7]
  dnaN (I6I31_04340): DNA polymerase III subunit beta [K02338; EC 2.7.7.7]
  dnaB (I6I31_04265): replicative DNA helicase [K02314; EC 5.6.2.3]
  I6I31_09875: DNA primase [K02316; EC 2.7.7.101]
  I6I31_00520: single-stranded DNA-binding protein [K03111]
  ssb (I6I31_04600): single-stranded DNA-binding protein [K03111]
  I6I31_09310: ribonuclease HI family protein [K03469; EC 3.1.26.4]
  I6I31_08340: ribonuclease HII [K03470; EC 3.1.26.4]
  I6I31_07900: ribonuclease HIII [K03471; EC 3.1.26.4]
  polA (I6I31_10430): DNA polymerase I [K02335; EC 2.7.7.7]
  ligA (I6I31_00005): NAD-dependent DNA ligase LigA [K01972; EC 6.5.1.2]
